Necroptosis - Athene noctua (little owl)
KEGG pathway anoc04217
Organism: Athene noctua (little owl) (Eukaryotes > Animals > Birds > Strigiformes)
The steps and any description are KEGG's general ones. This genome's genes are matched to them by orthology.
Only part of this genome's gene assignments is listed here.
Class: Cellular Processes > Cell growth and death

[Interactions and regulation (reference wiring, genes placed by orthology)]
* CYBB activates CAMK2D group (CAMK2D, CAMK2G, CAMK2A, CAMK2B).
* CAMK2D group indirectly activates the complex of SLC25A4/SLC25A6/SLC25A5 + VDAC1/VDAC2/VDAC3 + PPID.
* TNFRSF1A activates TRADD.
* TRADD binds TRAF2/TRAF5.
* TRAF2/TRAF5 binds BIRC2/XIAP.
* SPATA2 activates CYLD/141957233 [CYLD].
* FADD binds CASP8.
* CASP8 inhibits CYLD/141957233 [CYLD].
* CFLAR inhibits CASP8.
* The complex of VDAC1/VDAC2/VDAC3 + PPID binds SLC25A4/SLC25A6/SLC25A5.
* IFNG activates IFNAR2/IFNGR1.
* IFNAR2/IFNGR1 activates JAK1 group (JAK1, JAK2, JAK3, TYK2).
* JAK1 group activates STAT1 group (STAT1, STAT3, STAT4, STAT6, 141970398 [STAT5B]).
* Calcium cation activates CAPN11/CAPN1/CAPN2.
* MAPK10/MAPK8/MAPK9 indirectly inhibits FTH1.
* PARP1 activates Calcium cation.
* CAPN11/CAPN1/CAPN2 activates BID.
* MLKL activates PGAM5.
* PGAM5 activates DNM1L by dephosphorylation.
* CHMP2A group (CHMP2A, CHMP6, CHMP1A, CHMP1B, CHMP5, CHMP7) binds MLKL.
* MLKL activates TRPM7.

[Genes]
* GLUD1 (141969015): glutamate dehydrogenase (NAD(P)+) [K00261; EC 1.4.1.3]
* FTH1 (141965860): ferritin heavy chain [K00522; EC 1.16.3.1]
* PYGB (141957937): glycogen phosphorylase [K00688; EC 2.4.1.1]
* PYGL (141961736): glycogen phosphorylase [K00688; EC 2.4.1.1]
* CAPN11 (141956399): calpain-1 [K01367; EC 3.4.22.52]
* CAPN1 (141972367): calpain-1 [K01367; EC 3.4.22.52]
* GLUL (141960815): glutamine synthetase [K01915; EC 6.3.1.2]
* 141968708: glutamine synthetase [K01915; EC 6.3.1.2]
* BCL2 (141957674): apoptosis regulator Bcl-2 [K02161]
* FADD (141965867): FAS-associated death domain protein [K02373]
* TNFRSF1A (141956422): tumor necrosis factor receptor superfamily member 1A [K03158]
* TRADD (141963807): tumor necrosis factor receptor type 1-associated DEATH domain protein [K03171]
* TRAF2 (141968597): TNF receptor-associated factor 2 [K03173; EC 2.3.2.27]
* CAPN2 (141956513): calpain-2 [K03853; EC 3.4.22.53]
* FASLG (141961387): tumor necrosis factor ligand superfamily member 6 [K04389]
* CASP8 (141962764): caspase 8 [K04398; EC 3.4.22.61]
* MAPK10 (141960126): mitogen-activated protein kinase 8/9/10 (c-Jun N-terminal kinase) [K04440; EC 2.7.11.24]
* MAPK8 (141960973): mitogen-activated protein kinase 8/9/10 (c-Jun N-terminal kinase) [K04440; EC 2.7.11.24]
* MAPK9 (141965262): mitogen-activated protein kinase 8/9/10 (c-Jun N-terminal kinase) [K04440; EC 2.7.11.24]
* JAK2 (141973180): Janus kinase 2 [K04447; EC 2.7.10.2]
* CAMK2D (141960201): calcium/calmodulin-dependent protein kinase (CaM kinase) II [K04515; EC 2.7.11.17]
* CAMK2G (141960923): calcium/calmodulin-dependent protein kinase (CaM kinase) II [K04515; EC 2.7.11.17]
* CAMK2A (141965062): calcium/calmodulin-dependent protein kinase (CaM kinase) II [K04515; EC 2.7.11.17]
* CAMK2B (141971383): calcium/calmodulin-dependent protein kinase (CaM kinase) II [K04515; EC 2.7.11.17]
* 141971380: interleukin 1 beta [K04519]
* IFNG (141958666): interferon gamma [K04687]
* STAT3 (141970469): signal transducer and activator of transcription 3 [K04692]
* TNFSF10 (141963321): tumor necrosis factor ligand superfamily member 10 [K04721]
* CFLAR (141962765): CASP8 and FADD-like apoptosis regulator [K04724]
* XIAP (141964458): E3 ubiquitin-protein ligase XIAP [K04725; EC 2.3.2.27]
* BID (141958993): BH3 interacting domain death agonist [K04726]
* AIFM1 (141964443): apoptosis-inducing factor 1 [K04727; EC 1.-.-.-]
* TRPM7 (141965714): transient receptor potential cation channel subfamily M member 7 [K04982; EC 2.7.11.1]
* IFNAR2 (141959285): interferon receptor 2 [K05131]
* IFNGR1 (141956191): interferon gamma receptor 1 [K05132]
* TLR3 (141959812): toll-like receptor 3 [K05401]
* VDAC1 (141964899): voltage-dependent anion channel protein 1 [K05862]
* SLC25A4 (141960399): solute carrier family 25 (mitochondrial adenine nucleotide translocator), member 4/5/6/31 [K05863]
* SLC25A6 (141961207): solute carrier family 25 (mitochondrial adenine nucleotide translocator), member 4/5/6/31 [K05863]
* SLC25A5 (141964441): solute carrier family 25 (mitochondrial adenine nucleotide translocator), member 4/5/6/31 [K05863]
* PPID (141960355): peptidyl-prolyl isomerase D [K05864; EC 5.2.1.8]
* 141957233: ubiquitin carboxyl-terminal hydrolase CYLD [K08601; EC 3.4.19.12]
* CYLD (141963790): ubiquitin carboxyl-terminal hydrolase CYLD [K08601; EC 3.4.19.12]
* MLKL (141963816): mixed lineage kinase domain-like [K08849; EC 2.7.11.1]
* TRAF5 (141956472): TNF receptor-associated factor 5 [K09849]
* HMGB1 (141964356): high mobility group protein B1 [K10802]
* JAK1 (141960510): Janus kinase 1 [K11217; EC 2.7.10.2]
* JAK3 (141971151): Janus kinase 3 [K11218; EC 2.7.10.2]
* TYK2 (141972120): non-receptor tyrosine-protein kinase TYK2 [K11219; EC 2.7.10.2]
* STAT1 (141962462): signal transducer and activator of transcription 1 [K11220]
* STAT4 (141962468): signal transducer and activator of transcription 4 [K11222]
* 141970398: signal transducer and activator of transcription 5B [K11224]
* STAT6 (141971800): signal transducer and activator of transcription 6 [K11225]
* TNFAIP3 (141968997): tumor necrosis factor, alpha-induced protein 3 [K11859; EC 3.4.19.12]
* CHMP2A (141972202): charged multivesicular body protein 2A [K12191]
* CHMP6 (141967829): charged multivesicular body protein 6 [K12195]
* CHMP1A (141963666): charged multivesicular body protein 1 [K12197]
* CHMP1B (141964538): charged multivesicular body protein 1 [K12197]
* CHMP5 (141956934): charged multivesicular body protein 5 [K12198]
* SMPD1 (141974102): sphingomyelin phosphodiesterase [K12350; EC 3.1.4.12]
* SQSTM1 (141964918): sequestosome 1 [K14381]
* VDAC2 (141960912): voltage-dependent anion channel protein 2 [K15040]
* VDAC3 (141971407): voltage-dependent anion channel protein 3 [K15041]
* CHMP7 (141971357): charged multivesicular body protein 7 [K15053]
* PGAM5 (141967583): serine/threonine-protein phosphatase PGAM5 [K15637; EC 3.1.3.16]
* BIRC2 (141965264): baculoviral IAP repeat-containing protein 2/3 [K16060]
* DNM1L (141958958): dynamin 1-like protein [K17065; EC 3.6.5.5]
* SPATA2 (141967066): spermatogenesis-associated protein 2 [K17595]
* CYBB (141971923): NADPH oxidase 2 [K21421; EC 1.-.-.-]
* PARP1 (141956528): poly [ADP-ribose] polymerase 1 [K24070; EC 2.4.2.30]
